Organism: Oryza sativa ssp. indica
Source: MapMan bin assignment (PLAZA 5.0)

Genes assigned to this bin (1):
- OsR498G0204814200.01

MapMan bin: RNA processing > pre-mRNA splicing > spliceosome-associated non-snRNP MOS4-associated complex (MAC) > associated components > component SKIP/MAC6
Identifier: 16.2.5.2.2
Parent bin: RNA processing > pre-mRNA splicing > spliceosome-associated non-snRNP MOS4-associated complex (MAC) > associated components
